Pathway: Phenylalanine, tyrosine and tryptophan biosynthesis - Desulfuromonas versatilis
KEGG pathway dve00400
Organism: Desulfuromonas versatilis (Prokaryotes > Bacteria > Thermodesulfobacteriota > Desulfuromonas)
The steps and any description are KEGG's general ones. This genome's genes are matched to them by orthology.
Class: Metabolism > Amino acid metabolism

Shikimate pathway, phosphoenolpyruvate + erythrose-4P => chorismate (module M00022, complete in this genome)
(1) Phosphoenolpyruvate + D-Erythrose 4-phosphate => 2-Dehydro-3-deoxy-D-arabino-heptonate 7-phosphate. Phosphoenolpyruvate + D-Erythrose 4-phosphate + H2O <=> 2-Dehydro-3-deoxy-D-arabino-heptonate 7-phosphate + Orthophosphate (R01826, EC 2.5.1.54). Catalysed by 3-deoxy-7-phosphoheptulonate synthase: aroF (DESUT3_30000); 3-deoxy-7-phosphoheptulonate synthase: aroG-2 (DESUT3_01330), aroG-1 (DESUT3_31860).
(2) 2-Dehydro-3-deoxy-D-arabino-heptonate 7-phosphate => 3-Dehydroquinate. 2-Dehydro-3-deoxy-D-arabino-heptonate 7-phosphate <=> 3-Dehydroquinate + Orthophosphate (R03083, EC 4.2.3.4). Catalysed by 3-dehydroquinate synthase: aroB (DESUT3_17540).
(3) 3-Dehydroquinate <=> 3-Dehydroshikimate. 3-Dehydroquinate <=> 3-Dehydroshikimate + H2O (R03084, EC 4.2.1.10). Catalysed by 3-dehydroquinate dehydratase II: aroQ (DESUT3_17570).
(4) 3-Dehydroshikimate <=> Shikimate. Shikimate + NADP+ <=> 3-Dehydroshikimate + NADPH + H+ (R02413, EC 1.1.1.25). Catalysed by shikimate dehydrogenase: aroE (DESUT3_17270).
(5) Shikimate => Shikimate 3-phosphate. ATP + Shikimate <=> ADP + Shikimate 3-phosphate (R02412, EC 2.7.1.71). Catalysed by shikimate kinase: aroK (DESUT3_17530), DESUT3_31800.
(6) Shikimate 3-phosphate <=> 5-O-(1-Carboxyvinyl)-3-phosphoshikimate. Phosphoenolpyruvate + Shikimate 3-phosphate <=> Orthophosphate + 5-O-(1-Carboxyvinyl)-3-phosphoshikimate (R03460, EC 2.5.1.19). Catalysed by 3-phosphoshikimate 1-carboxyvinyltransferase: aroA (DESUT3_24920).
(7) 5-O-(1-Carboxyvinyl)-3-phosphoshikimate => Chorismate. 5-O-(1-Carboxyvinyl)-3-phosphoshikimate <=> Chorismate + Orthophosphate (R01714, EC 4.2.3.5). Catalysed by chorismate synthase: aroC (DESUT3_14280).

Tryptophan biosynthesis, chorismate => tryptophan (module M00023, complete in this genome)
(1) Chorismate => Anthranilate. Chorismate + Ammonia <=> Anthranilate + Pyruvate + H2O (R00985, EC 4.1.3.27). Catalysed by anthranilate synthase component I: trpE_1 (DESUT3_11390); anthranilate synthase component II: trpG (DESUT3_11400). Alternatively: Chorismate + L-Glutamine <=> Anthranilate + Pyruvate + L-Glutamate (R00986, EC 4.1.3.27). Catalysed by anthranilate synthase component I: trpE_1; anthranilate synthase component II: trpG.
(2) Anthranilate <=> N-(5-Phospho-D-ribosyl)anthranilate. N-(5-Phospho-D-ribosyl)anthranilate + Diphosphate <=> Anthranilate + 5-Phospho-alpha-D-ribose 1-diphosphate (R01073, EC 2.4.2.18). Catalysed by anthranilate phosphoribosyltransferase: trpD (DESUT3_11410).
(3) N-(5-Phospho-D-ribosyl)anthranilate <=> 1-(2-Carboxyphenylamino)-1-deoxy-D-ribulose 5-phosphate (R03509, EC 5.3.1.24). Catalysed by phosphoribosylanthranilate isomerase: trpF (DESUT3_11440).
(4) 1-(2-Carboxyphenylamino)-1-deoxy-D-ribulose 5-phosphate <=> Indoleglycerol phosphate. 1-(2-Carboxyphenylamino)-1-deoxy-D-ribulose 5-phosphate <=> Indoleglycerol phosphate + CO2 + H2O (R03508, EC 4.1.1.48). Catalysed by indole-3-glycerol phosphate synthase: trpC (DESUT3_11420).
(5) Indoleglycerol phosphate <=> L-Tryptophan. L-Serine + Indoleglycerol phosphate <=> L-Tryptophan + D-Glyceraldehyde 3-phosphate + H2O (R02722, EC 4.2.1.20). Catalysed by tryptophan synthase alpha chain: trpA (DESUT3_11490); tryptophan synthase beta chain: trpB_2 (DESUT3_11450); tryptophan synthase beta chain: trpB_1 (DESUT3_11430).

Phenylalanine biosynthesis, chorismate => phenylpyruvate => phenylalanine (module M00024, partly present)
(1) Chorismate <=> Prephenate (R01715, EC 5.4.99.5). Catalysed by chorismate mutase: DESUT3_19380; chorismate mutase / prephenate dehydratase: pheA (DESUT3_24940).
(2) Prephenate => Phenylpyruvate. Prephenate <=> Phenylpyruvate + H2O + CO2 (R01373, EC 4.2.1.51). Catalysed by chorismate mutase / prephenate dehydratase: pheA.
(3) Phenylpyruvate <=> L-Phenylalanine. L-Phenylalanine + 2-Oxoglutarate <=> Phenylpyruvate + L-Glutamate (R00694, EC 2.6.1.1, 2.6.1.9). Catalysed by histidinol-phosphate aminotransferase: hisC (DESUT3_01720); aspartate aminotransferase: DESUT3_24950.

Tyrosine biosynthesis, chorismate => HPP => tyrosine (module M00025, partly present)
(1) Chorismate <=> Prephenate. Reaction R01715 (DESUT3_19380, pheA), as in step 1 of module M00024.
(2) Prephenate <=> 3-(4-Hydroxyphenyl)pyruvate. Prephenate + NAD+ <=> 3-(4-Hydroxyphenyl)pyruvate + CO2 + NADH + H+ (R01728, EC 1.3.1.12). Catalysed by prephenate dehydrogenase: tyrA (DESUT3_24930).
(3) 3-(4-Hydroxyphenyl)pyruvate <=> L-Tyrosine. L-Tyrosine + 2-Oxoglutarate <=> 3-(4-Hydroxyphenyl)pyruvate + L-Glutamate (R00734, EC 2.6.1.1, 2.6.1.9). Catalysed by histidinol-phosphate aminotransferase: hisC; aspartate aminotransferase: DESUT3_24950.

Further reactions
- L-Arogenate => L-Phenylalanine. L-Arogenate <=> L-Phenylalanine + H2O + CO2 (R00691, EC 4.2.1.51). Catalysed by chorismate mutase / prephenate dehydratase: pheA.
- Indoleglycerol phosphate <=> Indole. Indoleglycerol phosphate <=> Indole + D-Glyceraldehyde 3-phosphate (R02340, EC 4.2.1.20). Catalysed by tryptophan synthase alpha chain: trpA; tryptophan synthase beta chain: trpB_2; tryptophan synthase beta chain: trpB_1.
- Indole => L-Tryptophan. L-Serine + Indole <=> L-Tryptophan + H2O (R00674, EC 4.2.1.20). Catalysed by tryptophan synthase alpha chain: trpA; tryptophan synthase beta chain: trpB_2; tryptophan synthase beta chain: trpB_1.

Modules complete in this genome
- Shikimate pathway, phosphoenolpyruvate + erythrose-4P => chorismate (M00022)
- Tryptophan biosynthesis, chorismate => tryptophan (M00023)
